Organism: Micromonas commoda
Source: MapMan bin assignment (PLAZA 5.0)

M3-class metalloprotease (2):
MCO02G036 MCO13G480

M16 families (2):
MCO05G244, MCO11G812

M48 families (2):
MCO09G181, MCO03G471

Aminopeptidase (14):
MCO01G150, MCO01G510, MCO01G623, MCO03G254, MCO05G679, MCO06G166, MCO09G086, MCO11G197, MCO11G570, MCO13G113, MCO14G489, MCO15G272, MCO15G479, MCO16G652

Carboxypeptidase (4):
MCO16G405, MCO05G511, MCO15G195, MCO03G206

FtsH endopeptidase (7):
MCO01G129, MCO04G128, MCO10G016, MCO10G216, MCO12G233, MCO15G248, MCO15G462

MapMan bin: Protein homeostasis > proteolysis > metallopeptidase activities
Identifier: 19.4.5
Parent bin: Protein homeostasis > proteolysis
Child terms with annotated genes: Protein homeostasis > proteolysis > metallopeptidase activities > M3-class metalloprotease (2); Protein homeostasis > proteolysis > metallopeptidase activities > M16 families (2); Protein homeostasis > proteolysis > metallopeptidase activities > M48 families (2); Protein homeostasis > proteolysis > metallopeptidase activities > aminopeptidase activities (14); Protein homeostasis > proteolysis > metallopeptidase activities > carboxypeptidase activities (4); Protein homeostasis > proteolysis > metallopeptidase activities > FtsH endopeptidase activities (7)
